One subsystem of EMBL GEMs Deinococcus maricopensis DSM 21211, a genome-scale metabolic model of Deinococcus maricopensis DSM 21211: 9 reactions and 1 gene.
The model file names no subsystems; reactions are grouped by the subsystem or pathway that their identifiers have in BiGG, VMH, KEGG or MetaCyc, so a group may be only a fragment of its pathway.

1. 4-hydroxybenzaldehyde transport via diffusion (extracellular to periplasm)
   4-Hydroxybenzaldehyde [extracellular space] <=> 4-Hydroxybenzaldehyde [periplasm]

2. Arsenate transporter (extracellular to periplasm)
   Arsenate [extracellular space] <=> Arsenate [periplasm]

3. Benzaldehyde transport via diffusion (Extra-organism to periplasm)
   Benzaldehyde [periplasm] <=> Benzaldehyde [extracellular space]

4. Benzoate transport via diffusion (extracellular to periplasm)
   Benzoate [extracellular space] <=> Benzoate [periplasm]

5. Deoxyadenosine transport via diffusion (extracellular to periplasm)
   Deoxyadenosine [extracellular space] <=> Deoxyadenosine [periplasm]

6. 4-hydroxyphenylacetate transport via diffusion (extracellular to periplasm)
   4-Hydroxyphenylacetate [extracellular space] <=> 4-Hydroxyphenylacetate [periplasm]
   Genes: WP_013557403.1

7. Inosine transport via diffusion (extracellular to periplasm)
   Inosine [extracellular space] <=> Inosine [periplasm]

8. Salmochelin S4 Fe III transport via ton system extracellular
   H+ [periplasm] + Salmochelin-S4-Fe-III [extracellular space] => H+ [cytosol] + Salmochelin-S4-Fe-III [periplasm]

9. Uridine transport via diffusion (extracellular to periplasm)
   Uridine [extracellular space] <=> Uridine [periplasm]

Subsystem: Transport, Outer Membrane